Tetrahydrofolate biosynthesis in Mesobacillus campisalis

Class: Cofactor biosynthesis. Proteins placed by automatic annotation (unreviewed entries).

Sub-pathway: 2-amino-4-hydroxy-6-hydroxymethyl-7,8-dihydropteridine diphosphate from 7,8-dihydroneopterin triphosphate
Step 3 of 4: dihydroneopterin aldolase (EC 4.1.2.25). Genes: WQ57_17970 (A0A0M2SVI2)
  7,8-dihydroneopterin = 6-hydroxymethyl-7,8-dihydropterin + glycolaldehyde [RHEA:10540]
Step 4 of 4: 2-amino-4-hydroxy-6-hydroxymethyldihydropteridine diphosphokinase (EC 2.7.6.3). Genes: WQ57_17965 (A0A0M2SQ12)
  6-hydroxymethyl-7,8-dihydropterin + ATP = (7,8-dihydropterin-6-yl)methyl diphosphate + AMP + H(+) [RHEA:11412]

Sub-pathway: 7,8-dihydrofolate from 2-amino-4-hydroxy-6-hydroxymethyl-7,8-dihydropteridine diphosphate and 4-aminobenzoate
Step 1 of 2: dihydropteroate synthase (EC 2.5.1.15). Genes: WQ57_17975 (A0A0M2SSG8)
  (7,8-dihydropterin-6-yl)methyl diphosphate + 4-aminobenzoate = 7,8-dihydropteroate + diphosphate [RHEA:19949]

Sub-pathway: 5,6,7,8-tetrahydrofolate from 7,8-dihydrofolate
Step 1 of 1: dihydrofolate reductase (EC 1.5.1.3). Genes: WQ57_13175 (A0A0M2SU55)
  (6S)-5,6,7,8-tetrahydrofolate + NADP(+) = 7,8-dihydrofolate + NADPH + H(+) [RHEA:15009]
